Path2Models BMID000000141575: genome-scale metabolic model of Drosophila mojavensis
Generated automatically from KEGG and MetaCyc with the SuBliMinaL Toolbox for the Path2Models project (PMID 24180668). The file also holds 1215 placeholder transport steps without genes, one for each metabolite, which are not listed.

The model has 1204 reactions, 2372 metabolites and 905 genes. Metabolites by compartment: intracellular 1170, extracellular 1169, biomass 33.
The model assigns no subsystems; reactions are grouped by the KEGG pathway of their KEGG reaction, so a group may be only a fragment of its pathway. Arrows are two-way because the pipeline did not curate directions.

Subsystems (reactions, genes):
- Purine metabolism: 92, 117
- Pyrimidine metabolism: 73, 86
- Fatty acid biosynthesis: 46, 21
- Arginine and proline metabolism: 44, 45
- Glycolysis / Gluconeogenesis: 39, 51
- Amino sugar and nucleotide sugar metabolism: 38, 47
- Glycerophospholipid metabolism: 38, 50
- Glycine, serine and threonine metabolism: 36, 28
- Valine, leucine and isoleucine degradation: 35, 32
- Pyruvate metabolism: 34, 52
- Fatty acid degradation: 33, 32
- Fatty acid elongation: 31, 27
- N-Glycan biosynthesis: 31, 37
- Alanine, aspartate and glutamate metabolism: 30, 30
- Cysteine and methionine metabolism: 27, 20
- Citrate cycle (TCA cycle): 26, 37
- Inositol phosphate metabolism: 26, 33
- One carbon pool by folate: 25, 13
- Sphingolipid metabolism: 25, 26
- Galactose metabolism: 24, 28
- Aminoacyl-tRNA biosynthesis: 24, 39
- Metabolism of xenobiotics by cytochrome P450: 24, 45
- Carbon fixation pathways in prokaryotes: 23, 53
- Tryptophan metabolism: 23, 19
- Folate biosynthesis: 23, 23
- Tyrosine metabolism: 22, 16
- Starch and sucrose metabolism: 21, 51
- Glutathione metabolism: 21, 51
- Ubiquinone and other terpenoid-quinone biosynthesis: 20, 11
- Methane metabolism: 19, 33
- Fructose and mannose metabolism: 19, 26
- Glyoxylate and dicarboxylate metabolism: 19, 26
- Lysine degradation: 19, 36
- Porphyrin and chlorophyll metabolism: 19, 37
- Carbon fixation in photosynthetic organisms: 18, 26
- Pentose phosphate pathway: 18, 20
- Propanoate metabolism: 17, 16
- Reactions with no subsystem: 17, 32
- Various types of N-glycan biosynthesis: 17, 24
- Biosynthesis of unsaturated fatty acids: 16, 23
- beta-Alanine metabolism: 16, 18
- Insect hormone biosynthesis: 16, 13
- Terpenoid backbone biosynthesis: 15, 18
- Pantothenate and CoA biosynthesis: 15, 12
- Butanoate metabolism: 14, 31
- Glycerolipid metabolism: 14, 30
- Pentose and glucuronate interconversions: 13, 35
- Glycosaminoglycan degradation: 13, 13
- Drug metabolism - other enzymes: 13, 39
- Ether lipid metabolism: 12, 22
- Vitamin B6 metabolism: 12, 5
- Nicotinate and nicotinamide metabolism: 11, 13
- Phenylalanine metabolism: 10, 11
- Glycosylphosphatidylinositol(GPI)-anchor biosynthesis: 10, 18
- Drug metabolism - cytochrome P450: 10, 45
- Selenocompound metabolism: 9, 10
- Glycosaminoglycan biosynthesis - heparan sulfate / heparin: 9, 7
- Phenylalanine, tyrosine and tryptophan biosynthesis: 8, 4
- Other types of O-glycan biosynthesis: 8, 9
- Primary bile acid biosynthesis: 8, 4
- Taurine and hypotaurine metabolism: 7, 14
- Valine, leucine and isoleucine biosynthesis: 7, 2
- Glycosaminoglycan biosynthesis - chondroitin sulfate / dermatan sulfate: 7, 7
- Retinol metabolism: 7, 25
- Steroid hormone biosynthesis: 7, 3
- Isoquinoline alkaloid biosynthesis: 6, 6
- Sulfur metabolism: 6, 4
- Caffeine metabolism: 6, 3
- Lysine biosynthesis: 6, 4
- Arachidonic acid metabolism: 6, 13
- Thiamine metabolism: 6, 3
- Ascorbate and aldarate metabolism: 5, 24
- Nitrogen metabolism: 5, 7
- Cyanoamino acid metabolism: 5, 7
- Histidine metabolism: 5, 8
- alpha-Linolenic acid metabolism: 5, 12
- Biotin metabolism: 5, 3
- Lipoic acid metabolism: 5, 3
- Chloroalkane and chloroalkene degradation: 5, 4
- Synthesis and degradation of ketone bodies: 4, 5
- D-Glutamine and D-glutamate metabolism: 4, 7
- Glycosphingolipid biosynthesis - globo series: 4, 9
- Glycosphingolipid biosynthesis - ganglio series: 4, 5
- Riboflavin metabolism: 4, 6
- Glucosinolate biosynthesis: 3, 1
- Styrene degradation: 3, 4
- D-Arginine and D-ornithine metabolism: 3, 1
- Glycosphingolipid biosynthesis - lacto and neolacto series: 3, 2
- Phenylpropanoid biosynthesis: 3, 2
- Benzoate degradation: 2, 4
- Steroid biosynthesis: 2, 2
- Betalain biosynthesis: 2, 2
- Tropane, piperidine and pyridine alkaloid biosynthesis: 2, 3
- Mucin type O-Glycan biosynthesis: 2, 11
- Streptomycin biosynthesis: 2, 7
- Phosphonate and phosphinate metabolism: 2, 3
- Aminobenzoate degradation: 1, 2
- Novobiocin biosynthesis: 1, 3
- Indole alkaloid biosynthesis: 1, 1
- Tetracycline biosynthesis: 1, 1
- Aflatoxin biosynthesis: 1, 1
- Linoleic acid metabolism: 1, 6
- Zeatin biosynthesis: 1, 1
- Caprolactam degradation: 1, 2

Biomass reaction BIOMASS_REACTION: glycine + L-tyrosine zwitterion + L-aspartate(1-) + L-lysinium(1+) + L-threonine zwitterion + L-isoleucine zwitterion + L-leucine zwitterion + L-valine zwitterion + L-argininium(1+) + L-asparagine zwitterion + glutamate(1-) + L-glutamine zwitterion + L-proline + L-histidine zwitterion + L-alanine zwitterion + L-serine + L-cysteine zwitterion + L-methionine zwitterion + L-phenylalanine + L-tryptophan zwitterion + AMP + GMP(3-) + CMP + UMP(2-) + dAMP + dGMP(2-) + dCMP(2-) + dTMP + glycogen + ATP => ADP + phosphate + biomass